Archaeal ribosomal proteins in Mameliella alba KU6B

Genome GCF_011405015.1 (Alphaproteobacteria); 4 of 33 orthologous groups present.

- Rpl7Ae, Ribosomal protein L7Ae (RNA K-turn-binding protein) (COG1358): KU6B_RS25175 (WP_069210535.1, 210 aa)
- Rpl35A, Ribosomal protein L35AE/L33A (COG2451): KU6B_RS05065 (WP_172429179.1, 640 aa)
- RPS24A, Ribosomal protein S24E (COG2004): KU6B_RS10135 (WP_172429665.1, 308 aa)
- RPS27A, Ribosomal protein S27E (COG2051): KU6B_RS13605 (WP_172430017.1, 348 aa)
Not found in this genome: RPP1A (COG2058), RPL13 (COG4352), RPL14A (COG2163), RPL15A (COG1632), RPL18A (COG1727), RPL19A (COG2147), RPL20A (COG2157), RPL21A (COG2139), RPL24A (COG2075), RPL30E (COG1911), RPL31A (COG2097), Rpl32e (COG1717), RPL34A (COG2174), RPL43A (COG1997), RPL37A (COG2126), RPL39 (COG2167), RPL40A (COG1552), RPL42A (COG1631), RPS3A (COG1890), RPS4A (COG1471), RPS6A (COG2125), RPS8A (COG2007), RPS17A (COG1383), RPS19A (COG2238), RPS25 (COG4901), RPS26B (COG4830), RPS27ae (COG1998), RPS28A (COG2053), RPS30 (COG4919)
